Organism: Nicotiana attenuata

Inferred computationally, by protein orthology, from the curated rice pathway; names of forms and residue numbers follow that pathway's proteins.

Steps (the source gives no order):

(1) eriodictyol+O2+alpha-ketoglutarate->dihydroquercetin+CO2+succinate
Inputs: eriodictyol + O2 + 2OG
Outputs: dihydroquercetin + CO2 + SUCCA
Takes place in: cytosol
Enzyme or catalyst: F3H, flavanone 3-dioxygenase activity (EC 1.14.11.9)
Where:
  2OG = 2-oxoglutarate(2-)
  dihydroquercetin = (+)-taxifolin
  SUCCA = succinate(2-)

(2) dihydrokaempferol + NADPH + H+ + O2 -> dihydroquercetin + NADP+ + H2O
Inputs: dihydrokaempferol + NADPH + H+ + O2
Outputs: dihydroquercetin + NADP+ + H2O
Takes place in: cytosol
Enzyme or catalyst: CYP75B1_8, flavonoid 3'-monooxygenase activity (EC 1.14.14.82)

Participating genes (2): CYP75B1_8, F3H

These steps make up the pathway: Leucodelphinidin biosynthesis
Plant Reactome R-NAT-1119322; GO: obsolete leucoanthocyanidin biosynthetic process (GO:0051557)

Part of: Secondary metabolism